A KEGG organism pathway
Organism: Zobellella denitrificans (Prokaryotes > Bacteria > other Gammaproteobacteria > Zobellella)
Genes are placed on KEGG's reference pathway by orthology. The organism may not use every step.

## Reactions
  2-Hydroxy-2,4-pentadienoate => 4-Hydroxy-2-oxopentanoate. 2-Hydroxy-2,4-pentadienoate + H2O <=> 4-Hydroxy-2-oxopentanoate (R02601, EC 4.2.1.80). Catalysed by 2-keto-4-pentenoate hydratase: AN401_03015; 2-oxopent-4-enoate/cis-2-oxohex-4-enoate hydratase: AN401_14585.
  4-Hydroxy-2-oxopentanoate => Pyruvate + Acetaldehyde. Acetaldehyde + Pyruvate <=> 4-Hydroxy-2-oxopentanoate (R00750, EC 4.1.3.39). Catalysed by 4-hydroxy 2-oxovalerate aldolase: AN401_03025; 4-hydroxy-2-oxovalerate/4-hydroxy-2-oxohexanoate aldolase: AN401_14615.
  Acetaldehyde => Acetyl-CoA. Acetaldehyde + CoA + NAD+ <=> Acetyl-CoA + NADH + H+ (R00228, EC 1.2.1.10). Catalysed by acetaldehyde dehydrogenase: AN401_03020; acetaldehyde/propanal dehydrogenase: AN401_14620.
  2-Hydroxymuconate <=> gamma-Oxalocrotonate (R03966, EC 5.3.2.6). Catalysed by 4-oxalocrotonate tautomerase: AN401_14605, AN401_17410.
  gamma-Oxalocrotonate => 2-Hydroxy-2,4-pentadienoate. gamma-Oxalocrotonate <=> 2-Hydroxy-2,4-pentadienoate + CO2 (R02602, EC 4.1.1.77). Catalysed by 2-oxo-3-hexenedioate decarboxylase: AN401_14610.

This pathway is Dioxin degradation - Zobellella denitrificans.
KEGG pathway zdf00621
Class: Metabolism > Xenobiotics biodegradation and metabolism
